Corynebacterium glutamicum B253
===============================

Carbohydrate-active enzymes of this genome, by CAZy family (locus or protein name [GenBank protein]).
Taxonomy ID: 1718
Lineage: cellular organisms; Bacteria; Bacillati; Actinomycetota; Actinomycetes; Mycobacteriales; Corynebacteriaceae; Corynebacterium
Glycoside Hydrolases (GH) in 20 proteins; GlycosylTransferases (GT) in 33 proteins; Carbohydrate Esterases (CE) in 5 proteins; Carbohydrate-Binding Modules (CBM) in 3 proteins

GH1 (1): SB89_13390 (fragment) [AJE68435.1]
GH3 (2): SB89_01725 [AJE66381.1]; SB89_13435 [AJE68443.1]
GH13 (4): SB89_06370 [AJE67200.1]; SB89_09695 [AJE67798.1]; SB89_10675 [AJE67970.1]; SB89_04695 [AJE66912.1]
GH15 (1): SB89_10485 [AJE68797.1]
GH16 (1): SB89_12305 [AJE68243.1]
GH32 (2): SB89_05810 [AJE67102.1]; SB89_12455 [AJE68266.1]
GH76 (1): SB89_13040 [AJE68370.1]
GH77 (1): SB89_10650 [AJE67965.1]
GHnc (4): SB89_04345 [AJE66845.1]; SB89_04795 [AJE66925.1]; SB89_05115 [AJE66984.1]; SB89_04425 [AJE66860.1]
GT2 (8): SB89_01060 [AJE66268.1]; SB89_01760 [AJE66388.1]; SB89_03885 [AJE66764.1]; SB89_07625 [AJE67418.1]; SB89_13585 [AJE68473.1]; SB89_01770 [AJE66390.1]; SB89_03370 [AJE66664.1]; SB89_11465 (probable fragment) [AJE68110.1]
GT4 (7): SB89_01940 [AJE66418.1]; SB89_02250 [AJE66466.1]; SB89_02570 [AJE66520.1]; SB89_05815 [AJE67103.1]; SB89_08525 [AJE67585.1]; SB89_10005 [AJE67856.1]; SB89_13475 [AJE68451.1]
GT20 (1): SB89_12380 [AJE68253.1]
GT28 (1): SB89_09865 [AJE67830.1]
GT35 (1): SB89_06765 [AJE67264.1]
GT39 (1): SB89_04700 [AJE66913.1]
GT51 (2): SB89_01515 [AJE66341.1]; SB89_14315 [AJE68595.1]
GT53 (1): SB89_01005 [AJE66257.1]
GT81 (1): SB89_05790 [AJE67098.1]
GT85 (1): SB89_01010 [AJE66258.1]
GT87 (2): SB89_09955 [AJE67847.1]; SB89_09960 [AJE67848.1]
GT87+GT87 (1): SB89_09975 [AJE67851.1]
GT89 (1): SB89_13570 [AJE68470.1]
GT119 (2): SB89_09870 [AJE67831.1]; SB89_00235 [AJE66124.1]
GTnc (3): SB89_02025 [AJE66427.1]; SB89_02475 [AJE66504.1]; SB89_02060 (fragment) [AJE66433.1]
CE1 (2): SB89_13565 [AJE68469.1]; SB89_13555 [AJE68467.1]
CE9 (1): SB89_12465 [AJE68268.1]
CE14 (2): SB89_05730 [AJE67086.1]; SB89_05185 [AJE68746.1]
CBM48+GH13 (3): SB89_09640 [AJE67787.1]; SB89_06365 [AJE67199.1]; SB89_09725 [AJE67804.1]